EMBL GEMs Sanguibacter suarezii NBRC 16159: Valine, leucine, and isoleucine metabolism
Organism: Sanguibacter suarezii NBRC 16159
15 reactions and 12 genes.
The model file names no subsystems; reactions are grouped by the subsystem or pathway that their identifiers have in BiGG, VMH, KEGG or MetaCyc, so a group may be only a fragment of its pathway.

reaction | equation | compartment | EC | gene rule | PMID
Acetolactate synthase | H+ + 2 Pyruvate → (S)-2-Acetolactate + CO2 | cytosol | 2.2.1.6 | WP_066461570.1 and WP_066461572.1 | -
Ketol-acid reductoisomerase (2,3-dihydroxy-3-methylbutanoate) | (R)-2,3-Dihydroxy-3-methylbutanoate + NADP+ ⇌ (S)-2-Acetolactate + H+ + NADPH | cytosol | 1.1.1.86 | WP_066461573.1 | -
Dihydroxy-acid dehydratase (2,3-dihydroxy-3-methylbutanoate) | (R)-2,3-Dihydroxy-3-methylbutanoate → 3-Methyl-2-oxobutanoate + H2O | cytosol | 4.2.1.9 | WP_066461567.1 | -
2-isopropylmalate synthase | 3-Methyl-2-oxobutanoate + Acetyl-CoA + H2O → 3-Carboxy-3-hydroxy-4-methylpentanoate + CoA + H+ | cytosol | 2.3.3.13 | WP_066461591.1 or WP_066461868.1 | -
2-isopropylmalate hydratase | 2-Isopropylmaleate + H2O ⇌ 3-Carboxy-3-hydroxy-4-methylpentanoate | cytosol | 4.2.1.33 | WP_066461663.1 and WP_066461665.1 | -
Valine transaminase | 2-Oxoglutarate + L-Valine ⇌ 3-Methyl-2-oxobutanoate + L-Glutamate | cytosol | 2.6.1.6 | WP_066461588.1 or WP_066462330.1 | -
Isoleucine transaminase | 2-Oxoglutarate + L-Isoleucine ⇌ (S)-3-Methyl-2-oxopentanoate + L-Glutamate | cytosol | 2.6.1.42 | WP_066461588.1 or WP_066462330.1 | -
Leucine transaminase | 2-Oxoglutarate + L-Leucine ⇌ 4-Methyl-2-oxopentanoate + L-Glutamate | cytosol | 2.6.1.67 | WP_066461588.1 or WP_066462330.1 | -
3-isopropylmalate dehydrogenase | 3-Carboxy-2-hydroxy-4-methylpentanoate + NAD+ → 3-Carboxy-4-methyl-2-oxopentanoate + H+ + NADH | cytosol | 1.1.1.85 | WP_066461586.1 | -
2-Oxo-4-methyl-3-carboxypentanoate decarboxylation | 3-Carboxy-4-methyl-2-oxopentanoate + H+ → 4-Methyl-2-oxopentanoate + CO2 | cytosol | 1.1.1.85 | none (spontaneous) | -
3-isopropylmalate dehydratase | 3-Carboxy-2-hydroxy-4-methylpentanoate ⇌ 2-Isopropylmaleate + H2O | cytosol | 4.2.1.33 | WP_066461663.1 and WP_066461665.1 | -
L-threonine deaminase | L-Threonine → 2-Oxobutanoate + Ammonium | cytosol | 4.3.1.19 | WP_066465228.1 | -
2-aceto-2-hydroxybutanoate synthase | 2-Oxobutanoate + H+ + Pyruvate → (S)-2-Aceto-2-hydroxybutanoate + CO2 | cytosol | 2.2.1.6 | - | -
Ketol-acid reductoisomerase (2-Acetolactate) | (S)-2-Aceto-2-hydroxybutanoate + H+ + NADPH ⇌ (R)-2,3-Dihydroxy-3-methylpentanoate + NADP+ | cytosol | 1.1.1.86 | WP_066461573.1 | -
Dihydroxy-acid dehydratase (2,3-dihydroxy-3-methylpentanoate) | (R)-2,3-Dihydroxy-3-methylpentanoate → (S)-3-Methyl-2-oxopentanoate + H2O | cytosol | 4.2.1.9 | - | -

Genes: WP_066461570.1, WP_066461572.1, WP_066461567.1, WP_066461588.1, WP_066462330.1, WP_066461586.1, WP_066461663.1, WP_066461665.1, WP_066461591.1, WP_066461868.1, WP_066461573.1, WP_066465228.1